A KEGG organism pathway
Organism: Spiroplasma melliferum (Prokaryotes > Bacteria > Mycoplasmatota > Spiroplasma)
Projected from a reference pathway through KEGG orthologs, so not all of it need apply to this organism.
Only part of this genome's gene assignments is listed here.

Genes
* SRED_001763: DNA-directed RNA polymerase subunit beta [K03043; EC 2.7.7.6]

Name of this pathway: RNA polymerase - Spiroplasma melliferum
KEGG pathway smei03020
Class: Genetic Information Processing > Transcription
